A KEGG organism pathway
Organism: Brevibacterium sp. CS2 (Prokaryotes > Bacteria > Actinomycetota > Brevibacterium)
The steps and any description are KEGG's general ones. This genome's genes are matched to them by orthology.

Reaction sequence 1 (genes listed for only part of it):
Step 1: L-Glutamate => 4-Aminobutanoate. Reaction R00261. No gene is listed for this step.
Step 2: 4-Aminobutanoate <=> Succinate semialdehyde. 4-Aminobutanoate + 2-Oxoglutarate <=> Succinate semialdehyde + L-Glutamate (R01648, EC 2.6.1.19). Catalysed by 4-aminobutyrate aminotransferase / (S)-3-amino-2-methylpropionate transaminase / 5-aminovalerate transaminase: gabT (FDF13_05905).
Step 3: Succinate semialdehyde => Succinate. Succinate semialdehyde + NAD+ + H2O <=> Succinate + NADH + H+ (R00713, EC 1.2.1.16). Catalysed by succinate-semialdehyde dehydrogenase / glutarate-semialdehyde dehydrogenase: FDF13_04350, FDF13_06420, FDF13_06585, FDF13_13975. Alternatively: Succinate semialdehyde + NADP+ + H2O <=> Succinate + NADPH + H+ (R00714, EC 1.2.1.16, 1.2.1.79). Catalysed by succinate-semialdehyde dehydrogenase / glutarate-semialdehyde dehydrogenase: FDF13_04350, FDF13_06420, FDF13_06585, FDF13_13975.

Reaction sequence 2 (genes listed for only part of it):
Step 1: Acetyl-CoA <=> Acetoacetyl-CoA. 2 Acetyl-CoA <=> CoA + Acetoacetyl-CoA (R00238, EC 2.3.1.9). Catalysed by acetyl-CoA C-acetyltransferase: FDF13_03140, FDF13_04990, FDF13_09485, FDF13_11270.
Step 2: Acetoacetyl-CoA + Acetyl-CoA => (S)-3-Hydroxy-3-methylglutaryl-CoA. Reaction R01978. No gene is listed for this step.
Step 3: (S)-3-Hydroxy-3-methylglutaryl-CoA => Acetoacetate + Acetyl-CoA. (S)-3-Hydroxy-3-methylglutaryl-CoA <=> Acetyl-CoA + Acetoacetate (R01360, EC 4.1.3.4). Catalysed by hydroxymethylglutaryl-CoA lyase: FDF13_13570.
Step 4: Acetoacetate <=> (R)-3-Hydroxybutanoate. (R)-3-Hydroxybutanoate + NAD+ <=> Acetoacetate + NADH + H+ (R01361, EC 1.1.1.30). Catalysed by 3-hydroxybutyrate dehydrogenase: FDF13_04445.
Step 5: From the product of step 3: Acetoacetate => Acetone. Reaction R01366. No gene is listed for this step.

Further reactions:
- Acetoacetate <=> Acetoacetyl-CoA. Succinyl-CoA + Acetoacetate <=> Succinate + Acetoacetyl-CoA (R00410, EC 2.8.3.5). Catalysed by 3-oxoacid CoA-transferase subunit A: FDF13_08030; 3-oxoacid CoA-transferase subunit B: FDF13_08025.
- Acetoacetate => Acetoacetyl-CoA. ATP + Acetoacetate + CoA <=> AMP + Diphosphate + Acetoacetyl-CoA (R01357, EC 6.2.1.16). Catalysed by acetoacetyl-CoA synthetase: FDF13_01565.
- Propan-2-ol <=> Acetone. Propan-2-ol + NAD+ <=> Acetone + NADH + H+ (R10703, EC 1.1.1.-). Catalysed by alcohol dehydrogenase: FDF13_02405.
- Methyl acetate => Methanol. Methyl acetate + H2O <=> Acetate + Methanol (R10705, EC 3.1.1.114). Catalysed by methyl acetate hydrolase: FDF13_13270.
- Succinate <=> Fumarate. Quinone + Succinate <=> Hydroquinone + Fumarate (R02164, EC 1.3.5.1). Catalysed by succinate dehydrogenase flavoprotein subunit: FDF13_00185; succinate dehydrogenase iron-sulfur subunit: FDF13_00190; succinate dehydrogenase cytochrome b subunit: sdhC (FDF13_00175); succinate dehydrogenase membrane anchor subunit: FDF13_00180.
- Pyruvate => (S)-2-Acetolactate. (S)-2-Acetolactate + CO2 <=> 2 Pyruvate (R00226, EC 2.2.1.6). Catalysed by acetolactate synthase I/II/III large subunit: FDF13_02910, FDF13_05745, FDF13_07385, FDF13_10385, FDF13_14085; acetolactate synthase I/III small subunit: ilvN (FDF13_14080).
- (R)-Acetoin <=> (R,R)-Butane-2,3-diol. (R,R)-Butane-2,3-diol + NAD+ <=> (R)-Acetoin + NADH + H+ (R02946, EC 1.1.1.4). Catalysed by (R,R)-butanediol dehydrogenase / meso-butanediol dehydrogenase / diacetyl reductase: FDF13_00225.
- Diacetyl => (R)-Acetoin. (R)-Acetoin + NAD+ <=> Diacetyl + NADH + H+ (R02855, EC 1.1.1.303). Catalysed by (R,R)-butanediol dehydrogenase / meso-butanediol dehydrogenase / diacetyl reductase: FDF13_00225.
- Crotonoyl-CoA <=> (S)-3-Hydroxybutanoyl-CoA. (S)-3-Hydroxybutanoyl-CoA <=> Crotonoyl-CoA + H2O (R03026, EC 4.2.1.17). Catalysed by enoyl-CoA hydratase: FDF13_07580.
- (S)-3-Hydroxybutanoyl-CoA <=> Acetoacetyl-CoA. (S)-3-Hydroxybutanoyl-CoA + NAD+ <=> Acetoacetyl-CoA + NADH + H+ (R01975, EC 1.1.1.35). Catalysed by 3-hydroxyacyl-CoA dehydrogenase: FDF13_03290.
- (S)-3-Hydroxybutanoyl-CoA <=> Acetoacetyl-CoA. (S)-3-Hydroxybutanoyl-CoA + NADP+ <=> Acetoacetyl-CoA + NADPH + H+ (R01976, EC 1.1.1.157). Catalysed by 3-hydroxybutyryl-CoA dehydrogenase: FDF13_10945.
- 2-Hydroxyglutarate <=> 2-Hydroxyglutaryl-CoA. Acetyl-CoA + 2-Hydroxyglutarate <=> Acetate + 2-Hydroxyglutaryl-CoA (R04000, EC 2.8.3.12). Catalysed by glutaconate CoA-transferase, subunit B: FDF13_05010.
- Succinyl-CoA <=> Succinate. Succinyl-CoA + Acetate <=> Acetyl-CoA + Succinate (R10343, EC 2.8.3.18). Catalysed by succinyl-CoA:acetate CoA-transferase: FDF13_02500.
- meso-2,3-Butanediol <=> (S)-Acetoin. meso-2,3-Butanediol + NAD+ <=> (S)-Acetoin + NADH + H+ (R10504, EC 1.1.1.-). Catalysed by (R,R)-butanediol dehydrogenase / meso-butanediol dehydrogenase / diacetyl reductase: FDF13_00225.

Compounds on the reference map, across all species:
Pyruvate; Acetyl-CoA; L-Glutamate; 2-Oxoglutarate; Succinate; Succinyl-CoA; Fumarate; Methanol; Butanoyl-CoA; Acetoacetate; Acetone; Succinate semialdehyde; Butanoic acid; Acetoacetyl-CoA; 4-Aminobutanoate; (S)-3-Hydroxy-3-methylglutaryl-CoA; (R)-Malate; Diacetyl; (R)-Acetoin; Crotonoyl-CoA; 4-Hydroxybutanoic acid; (R)-3-Hydroxybutanoate; (S)-3-Hydroxybutanoyl-CoA; Maleic acid; Butanal; (S)-Acetoin; Propan-2-ol; Vinylacetyl-CoA; Glutaconyl-1-CoA; Butanoylphosphate; 2-Hydroxyglutarate; (R,R)-Butane-2,3-diol; (S,S)-Butane-2,3-diol; 2-Hydroxyglutaryl-CoA; (R)-3-Hydroxybutanoyl-CoA; (R)-3-((R)-3-Hydroxybutanoyloxy)butanoate; (S)-2-Acetolactate; 1-Butanol; Poly-beta-hydroxybutyrate; 3-Butynoate; 3-Butyn-1-al; 3-Butyn-1-ol; 4-Hydroxybutyryl-CoA; Methyl acetate; meso-2,3-Butanediol; Propane; Butane

Name of this pathway: Butanoate metabolism - Brevibacterium sp. CS2
KEGG pathway bri00650
Class: Metabolism > Carbohydrate metabolism

Related pathways:
- Glycolysis / Gluconeogenesis; Citrate cycle (TCA cycle); Alanine, aspartate and glutamate metabolism; Arginine and proline metabolism; Pyruvate metabolism; Vitamin B6 metabolism
